L-glutamate biosynthesis via GLT pathway in Panicum hallii var. hallii

Class: Amino-acid biosynthesis. Proteins placed by automatic annotation (unreviewed entries).

Sub-pathway: L-glutamate from 2-oxoglutarate and L-glutamine (NAD(+) route)
Step 1 of 1: glutamate synthase (NADH) (EC 1.4.1.14). Genes: GQ55_5G204000 (A0A2T7DIC8), GQ55_3G177100 (A0A2T7EAM7)
  2 L-glutamate + NAD(+) = L-glutamine + 2-oxoglutarate + NADH + H(+) [RHEA:13753]
